D-ribose degradation in Pterulicium gracile

Class: Carbohydrate metabolism. Proteins placed by automatic annotation (unreviewed entries).

Sub-pathway: D-ribose 5-phosphate from beta-D-ribopyranose
Step 2 of 2: ribokinase (EC 2.7.1.15). Genes: BDV98DRAFT_613711 (A0A5C3Q9B8)
  D-ribose + ATP = D-ribose 5-phosphate + ADP + H(+) [RHEA:13697]
